Fatty acids biosynthesis in Amygdalobacter indicium CHIC02 1186E3-8

Genome GCF_029101565.1 (Clostridia); 3 of 15 orthologous groups present.

- AccB, Biotin carboxyl carrier protein (COG0511): PYS61_RS02780 (WP_315572103.1, 115 aa)
- FabG, 3-oxoacyl-[acyl-carrier-protein] reductase (COG1028; EC 1.1.1.100): PYS61_RS00985 (WP_315571875.1, 254 aa), PYS61_RS02010 (WP_315569787.1, 265 aa), PYS61_RS05205 (WP_315567692.1, 256 aa)
  a (3R)-hydroxyacyl-[ACP] + NADP(+) = a 3-oxoacyl-[ACP] + NADPH + H(+)
- AcpP, Acyl carrier protein (COG0236): PYS61_RS05430 (WP_315567782.1, 79 aa)
Not found in this genome: AccA (COG0825), AccC (COG0439), AccD (COG0777), FabD (COG0331), FabH (COG0332), FabA (COG0764), FabI (COG0623), FabB (COG0304), PaaJ (COG0183), FadB (COG1250), CaiD (COG1024), CaiA (COG1960)
